Pyruvate metabolism - Heliomicrobium modesticaldum
KEGG pathway hmo00620
Organism: Heliomicrobium modesticaldum (Prokaryotes > Bacteria > Clostridia > Heliomicrobium)
Derived from the reference map by orthology, which does not show that the pathway is active here.
Class: Metabolism > Carbohydrate metabolism

Phosphate acetyltransferase-acetate kinase pathway, acetyl-CoA => acetate (module M00579, complete in this genome)
(1) Acetyl-CoA <=> Acetyl phosphate. Acetyl-CoA + Orthophosphate <=> CoA + Acetyl phosphate (R00230, EC 2.3.1.8). Catalysed by putative phosphotransacetylase: pduL (HM1_0445).
(2) Acetyl phosphate <=> Acetate. ATP + Acetate <=> ADP + Acetyl phosphate (R00315, EC 2.7.2.1). Catalysed by acetate kinase: ackA (HM1_2157).

Further reactions
Pyruvate <=> Acetyl-CoA. 2 Reduced ferredoxin + Acetyl-CoA + CO2 + 2 H+ <=> 2 Oxidized ferredoxin + Pyruvate + CoA (R01196, EC 1.2.7.1, 1.2.7.11). Catalysed by 2-oxoglutarate/2-oxoacid ferredoxin oxidoreductase subunit alpha: oorA (HM1_0358), oorA (HM1_0805), korA (HM1_2766); 2-oxoglutarate/2-oxoacid ferredoxin oxidoreductase subunit beta: HM1_0359, HM1_0804, oorB (HM1_2763); pyruvate-ferredoxin/flavodoxin oxidoreductase: HM1_0807.
Pyruvate <=> Acetyl-CoA. Pyruvate + CoA + Oxidized flavodoxin <=> Acetyl-CoA + CO2 + Reduced flavodoxin (R10866, EC 1.2.8.1). Catalysed by pyruvate-ferredoxin/flavodoxin oxidoreductase: HM1_0807.
Pyruvate <=> Phosphoenolpyruvate. ATP + Pyruvate + Orthophosphate <=> AMP + Phosphoenolpyruvate + Diphosphate (R00206, EC 2.7.9.1). Catalysed by pyruvate, orthophosphate dikinase: ppdK (HM1_2461).
Oxaloacetate <=> (S)-Malate. (S)-Malate + NAD+ <=> Oxaloacetate + NADH + H+ (R00342, EC 1.1.1.37). Catalysed by malate dehydrogenase: mdh (HM1_1472).
Phosphoenolpyruvate => Pyruvate. ATP + Pyruvate <=> ADP + Phosphoenolpyruvate (R00200, EC 2.7.1.40). Catalysed by pyruvate kinase: pykA (HM1_0076), pykA (HM1_1600).
Acetate <=> Acetyl adenylate. ATP + Acetate <=> Diphosphate + Acetyl adenylate (R00316, EC 6.2.1.1). Catalysed by acetyl-CoA synthetase: acsA (HM1_0951).
Acetyl adenylate <=> Acetyl-CoA. Acetyl adenylate + CoA <=> AMP + Acetyl-CoA (R00236, EC 6.2.1.1). Catalysed by acetyl-CoA synthetase: acsA.
Acetyl-CoA => Acetoacetyl-CoA. 2 Acetyl-CoA <=> CoA + Acetoacetyl-CoA (R00238, EC 2.3.1.9). Catalysed by acetyl-CoA C-acetyltransferase: HM1_0896.
Acetyl-CoA => (R)-2-Hydroxybutane-1,2,4-tricarboxylate. Acetyl-CoA + H2O + 2-Oxoglutarate <=> (R)-2-Hydroxybutane-1,2,4-tricarboxylate + CoA (R00271, EC 2.3.3.14). Catalysed by homocitrate synthase NifV: nifV (HM1_0858), HM1_2993.
Acetate <=> Acetyl-CoA. Succinyl-CoA + Acetate <=> Acetyl-CoA + Succinate (R10343, EC 2.8.3.18). Catalysed by succinyl-CoA:acetate CoA-transferase: HM1_0345, HM1_1448.
Acetyl-CoA => Malonyl-CoA. ATP + Acetyl-CoA + HCO3- <=> ADP + Orthophosphate + Malonyl-CoA (R00742, EC 6.4.1.2). Catalysed by acetyl-CoA carboxylase, biotin carboxylase subunit: accC (HM1_0283); acetyl-CoA carboxylase carboxyl transferase subunit alpha: accA (HM1_0080); acetyl-CoA carboxylase carboxyl transferase subunit beta: accD (HM1_0081).
Acetyl-CoA => alpha-Isopropylmalate. alpha-Isopropylmalate + CoA <=> Acetyl-CoA + 3-Methyl-2-oxobutanoic acid + H2O (R01213, EC 2.3.3.13). Catalysed by 2-isopropylmalate synthase: leuA (HM1_1515), HM1_1519.
Oxaloacetate <=> Phosphoenolpyruvate. ATP + Oxaloacetate <=> ADP + Phosphoenolpyruvate + CO2 (R00341, EC 4.1.1.49). Catalysed by phosphoenolpyruvate carboxykinase (ATP): pckA (HM1_2773).
Phosphoenolpyruvate => Pyruvate. Nucleoside triphosphate + Pyruvate <=> NDP + Phosphoenolpyruvate (R02320, EC 2.7.1.40). Catalysed by pyruvate kinase: pykA.
Oxaloacetate => Pyruvate. Oxaloacetate + 2 Sodium cation <=> Pyruvate + CO2 + 2 Sodium cation (R12212, EC 7.2.4.2). Catalysed by oxaloacetate decarboxylase (Na+ extruding) subunit alpha: oadA (HM1_0282), oadA (HM1_0380).
(S)-Malate <=> Fumarate. (S)-Malate <=> Fumarate + H2O (R01082, EC 4.2.1.2). Catalysed by fumarate hydratase subunit alpha: ttdA (HM1_0463); fumarate hydratase subunit beta: fumB (HM1_0464).
(S)-Lactate <=> Pyruvate. (S)-Lactate + NAD+ <=> Pyruvate + NADH + H+ (R00703, EC 1.1.1.27). Catalysed by L-lactate dehydrogenase: ldh (HM1_2756).
(S)-Lactate <=> (R)-Lactate (R01450, EC 5.1.2.1). Catalysed by lactate racemase: HM1_1638.
Acetaldehyde <=> Acetyl-CoA. Acetaldehyde + CoA + NAD+ <=> Acetyl-CoA + NADH + H+ (R00228, EC 1.2.1.10). Catalysed by acetaldehyde dehydrogenase / alcohol dehydrogenase: adhE (HM1_2632).
Ethanol <=> Acetaldehyde. Ethanol + NAD+ <=> Acetaldehyde + NADH + H+ (R00754, EC 1.1.1.1). Catalysed by acetaldehyde dehydrogenase / alcohol dehydrogenase: adhE.
(R)-S-Lactoylglutathione => (R)-Lactate. (R)-S-Lactoylglutathione + H2O <=> Glutathione + (R)-Lactate (R01736, EC 3.1.2.6). Catalysed by hydroxyacylglutathione hydrolase: HM1_1845.

Compounds on the reference map, across all species
Pyruvate; Acetyl-CoA; Acetate; Oxaloacetate; Succinate; Formate; Thiamin diphosphate; Phosphoenolpyruvate; Malonyl-CoA; Acetaldehyde; Fumarate; (S)-Malate; (S)-Lactate; Acetyl phosphate; (R)-Lactate; Acetoacetyl-CoA; (S)-Lactaldehyde; Ethanol; Methylglyoxal; (R)-Lactaldehyde; (R)-2-Hydroxybutane-1,2,4-tricarboxylate; (R)-2-Ethylmalate; alpha-Isopropylmalate; Acetylenedicarboxylate; (R)-S-Lactoylglutathione; 2-Hydroxyethylenedicarboxylate; 2-(alpha-Hydroxyethyl)thiamine diphosphate; Acetyl adenylate; 2-Propylmalate; Enzyme N6-(lipoyl)lysine; Enzyme N6-(dihydrolipoyl)lysine; [Dihydrolipoyllysine-residue acetyltransferase] S-acetyldihydrolipoyllysine

Modules complete in this genome
Phosphate acetyltransferase-acetate kinase pathway, acetyl-CoA => acetate (M00579)
Pyruvate oxidation, pyruvate => acetyl-CoA (M00307)

Related pathways
Glycolysis / Gluconeogenesis; Citrate cycle (TCA cycle); Fatty acid biosynthesis; Alanine, aspartate and glutamate metabolism; Glycine, serine and threonine metabolism; Valine, leucine and isoleucine biosynthesis; Lysine biosynthesis; Glyoxylate and dicarboxylate metabolism; Propanoate metabolism; Butanoate metabolism; Nicotinate and nicotinamide metabolism
